Organism: Catellatospora methionotrophica. Proteins placed by automatic annotation (unreviewed entries).

Member: phosphoenolpyruvate carboxykinase (GTP) (EC 4.1.1.32). Genes: pckA (Cme02nite_43290, A0A8J3LBF5)
  oxaloacetate + GTP = phosphoenolpyruvate + GDP + CO2 [RHEA:10388]
Member: fructose-bisphosphatase (EC 3.1.3.11). Genes: glpX (Cme02nite_43140, A0A8J3LBE5)
  beta-D-fructose 1,6-bisphosphate + H2O = beta-D-fructose 6-phosphate + phosphate [RHEA:11064]
Member: glucose-6-phosphate isomerase (EC 5.3.1.9). Genes: pgi_2 (Cme02nite_55120, A0A8J3LF20)
  alpha-D-glucose 6-phosphate = beta-D-fructose 6-phosphate [RHEA:11816]
Member: triose-phosphate isomerase (EC 5.3.1.1). Genes: tpiA (Cme02nite_11460, A0A8J3PDM1)
  D-glyceraldehyde 3-phosphate = dihydroxyacetone phosphate [RHEA:18585]

Pathway: gluconeogenesis (carbohydrate biosynthesis) in Catellatospora methionotrophica.
